# Aflatoxin biosynthesis - Raja brachyura (blonde ray)
KEGG pathway rbra00254
Organism: Raja brachyura (blonde ray)
Projected from a reference pathway through KEGG orthologs, so not all of it need apply to this organism.
Only part of this genome's gene assignments is listed here.
Class: Metabolism > Biosynthesis of other secondary metabolites

Reactions:
- Acetyl-CoA => Malonyl-CoA. ATP + Acetyl-CoA + HCO3- <=> ADP + Orthophosphate + Malonyl-CoA (R00742, EC 6.4.1.2). Catalysed by acetyl-CoA carboxylase / biotin carboxylase 2: acacb (145381441).
